L-arabinan degradation in Streptomyces caeruleatus

Class: Glycan metabolism. Proteins placed by automatic annotation (unreviewed entries).

Other members. Genes: AQJ67_39090 (A0A101TIX0), AQJ67_39185 (A0A101TJ45)
